7,8-dihydroneopterin triphosphate biosynthesis in Bacillus mesophilum

Class: Cofactor biosynthesis. Proteins placed by automatic annotation (unreviewed entries).

Sub-pathway: 7,8-dihydroneopterin triphosphate from GTP
Step 1 of 1: GTP cyclohydrolase I (EC 3.5.4.16). Genes: folE (F7732_06270, A0A7V7RMS8)
  GTP + H2O = 7,8-dihydroneopterin 3'-triphosphate + formate + H(+) [RHEA:17473]
